Organism: Thermostaphylospora chromogena. Proteins placed by automatic annotation (unreviewed entries).

Sub-pathway: FAD from FMN
Step 1 of 1: FAD synthase (EC 2.7.7.2); riboflavin kinase (EC 2.7.1.26). Genes: SAMN04489764_2982 (A0A1H1FGW0)
  FMN + ATP + H(+) = FAD + diphosphate [RHEA:17237]
  riboflavin + ATP = FMN + ADP + H(+) [RHEA:14357]

Pathway: FAD biosynthesis (cofactor biosynthesis) in Thermostaphylospora chromogena.
